Organism: Cysteiniphilum litorale. Proteins placed by automatic annotation (unreviewed entries).

Sub-pathway: dimethylallyl diphosphate from (2E)-4-hydroxy-3-methylbutenyl diphosphate
Step 1 of 1: 4-hydroxy-3-methylbut-2-enyl diphosphate reductase (EC 1.17.7.4). Genes: ispH (GCM10010995_11000, A0A8J2Z3X5)
  isopentenyl diphosphate + 2 oxidized [2Fe-2S]-[ferredoxin] + H2O = (2E)-4-hydroxy-3-methylbut-2-enyl diphosphate + 2 reduced [2Fe-2S]-[ferredoxin] + 2 H(+) [RHEA:24488]
  dimethylallyl diphosphate + 2 oxidized [2Fe-2S]-[ferredoxin] + H2O = (2E)-4-hydroxy-3-methylbut-2-enyl diphosphate + 2 reduced [2Fe-2S]-[ferredoxin] + 2 H(+) [RHEA:24825]

Pathway: dimethylallyl diphosphate biosynthesis (isoprenoid biosynthesis) in Cysteiniphilum litorale.
